A KEGG organism pathway
Organism: Filimonas lacunae (Prokaryotes > Bacteria > Bacteroidota > Filimonas)
Derived from the reference map by orthology, which does not show that the pathway is active here.

Reaction sequence 1
1) D-Fructose 6-phosphate <=> D-Mannose 6-phosphate. D-Mannose 6-phosphate <=> D-Fructose 6-phosphate (R00772, EC 5.3.1.8). Catalysed by mannose-6-phosphate isomerase: FLA_0541.
2) D-Mannose 6-phosphate <=> D-Mannose 1-phosphate (R01818, EC 5.4.2.8). Catalysed by phosphomannomutase: FLA_1803.
3) D-Mannose 1-phosphate => GDP-mannose. GTP + D-Mannose 1-phosphate <=> Diphosphate + GDP-mannose (R00885, EC 2.7.7.13). Catalysed by mannose-1-phosphate guanylyltransferase: FLA_5781, FLA_1585.

Reaction sequence 2
1) GDP-mannose => GDP-4-dehydro-6-deoxy-D-mannose. GDP-mannose <=> GDP-4-dehydro-6-deoxy-D-mannose + H2O (R00888, EC 4.2.1.47). Catalysed by GDPmannose 4,6-dehydratase: FLA_0267, FLA_6280.
2) GDP-4-dehydro-6-deoxy-D-mannose => GDP-L-fucose. GDP-L-fucose + NADP+ <=> GDP-4-dehydro-6-deoxy-D-mannose + NADPH + H+ (R05692, EC 1.1.1.271). Catalysed by GDP-L-fucose synthase: FLA_0266.

Further reactions
  D-Fructose => D-Fructose 6-phosphate. ATP + D-Fructose <=> ADP + D-Fructose 6-phosphate (R00760, EC 2.7.1.4). Catalysed by fructokinase: FLA_3086.
  D-Fructose 6-phosphate => D-Fructose 1,6-bisphosphate. ATP + D-Fructose 6-phosphate <=> ADP + D-Fructose 1,6-bisphosphate (R00756, EC 2.7.1.11). Catalysed by 6-phosphofructokinase 1: FLA_1211; 6-phosphofructokinase 2: FLA_2886.
  D-Fructose 1,6-bisphosphate => D-Fructose 6-phosphate. D-Fructose 1,6-bisphosphate + H2O <=> D-Fructose 6-phosphate + Orthophosphate (R00762, EC 3.1.3.11). Catalysed by fructose-1,6-bisphosphatase I: FLA_1711, FLA_0614.
  D-Fructose 1,6-bisphosphate <=> D-Glyceraldehyde 3-phosphate. D-Fructose 1,6-bisphosphate <=> Glycerone phosphate + D-Glyceraldehyde 3-phosphate (R01068, EC 4.1.2.13). Catalysed by fructose-bisphosphate aldolase, class II: FLA_1770; fructose-bisphosphate aldolase, class I: FLA_0788.
  D-Glyceraldehyde 3-phosphate <=> Glycerone phosphate (R01015, EC 5.3.1.1). Catalysed by triosephosphate isomerase (TIM): FLA_2263.
  D-Fructose 1-phosphate <=> Glycerone phosphate + D-Glyceraldehyde (R02568, EC 4.1.2.13). Catalysed by fructose-bisphosphate aldolase, class II: FLA_1770; fructose-bisphosphate aldolase, class I: FLA_0788.
  1,4-beta-D-Mannan => D-Mannose. 1,4-beta-D-Mannan + (n-1) H2O <=> n D-Mannose (R01332, EC 3.2.1.78). Catalysed by mannan endo-1,4-beta-mannosidase: FLA_2852; mannan endo-1,4-beta-mannosidase: FLA_5534.
  L-Rhamnose <=> L-Rhamnulose (R02437, EC 5.3.1.14). Catalysed by L-rhamnose isomerase / sugar isomerase: FLA_4919.
  2,4-Diketo-3-deoxy-L-fuconate => (S)-Lactate. 2,4-Diketo-3-deoxy-L-fuconate + H2O <=> (S)-Lactate + Pyruvate (R10691, EC 3.7.1.26). Catalysed by 2,4-didehydro-3-deoxy-L-rhamnonate hydrolase: FLA_0502.
  alpha-D-Glucose <=> D-Fructose (R00878, EC 5.3.1.5). Catalysed by xylose isomerase: FLA_5588.
  D-Allose 6-phosphate <=> D-Allulose 6-phosphate (R09030, EC 5.3.1.6). Catalysed by ribose 5-phosphate isomerase B: FLA_5886.
  L-Fucono-1,5-lactone => L-Fuconate. L-Fucono-1,5-lactone + H2O <=> L-Fuconate (R10689, EC 3.1.1.120). Catalysed by L-fucono-1,5-lactonase: FLA_0503, FLA_1160.
  beta-L-Fucopyranose => L-Fucono-1,5-lactone. beta-L-Fucopyranose + NADP+ <=> L-Fucono-1,5-lactone + NADPH + H+ (R13105, EC 1.1.1.435). Catalysed by L-fucose dehydrogenase: FLA_0504.
  D-Mannitol 1-phosphate <=> Mannitol. D-Mannitol 1-phosphate + H2O <=> Mannitol + Orthophosphate (R02167, EC 3.1.3.22). Catalysed by mannitol-1-/sugar-/sorbitol-6-/2-deoxyglucose-6-phosphatase: FLA_0793, FLA_4399.

The pathway described above: Fructose and mannose metabolism - Filimonas lacunae
KEGG pathway fln00051
Class: Metabolism > Carbohydrate metabolism

Modules complete in this genome
  GDP-L-Fuc biosynthesis, GDP-Man => GDP-L-Fuc (M01016)
  GDP-Man biosynthesis, Fru-6P => GDP-Man (M01000)
